Organism: Algoriphagus faecimaris. Proteins placed by automatic annotation (unreviewed entries).

Sub-pathway: CDP-diacylglycerol from sn-glycerol 3-phosphate
Step 3 of 3: phosphatidate cytidylyltransferase (EC 2.7.7.41). Genes: SAMN04488104_104137 (A0A1G6W6Q3)
  a 1,2-diacyl-sn-glycero-3-phosphate + CTP + H(+) = a CDP-1,2-diacyl-sn-glycerol + diphosphate [RHEA:16229]

Pathway: CDP-diacylglycerol biosynthesis (phospholipid metabolism) in Algoriphagus faecimaris.
